Organism: Homo sapiens

Components:
ERBB3 (Receptor tyrosine-protein kinase erbB-3, UniProt P21860)
NRG1 (Pro-neuregulin-1, membrane-bound isoform, UniProt Q02297)
GLOD4 (Glyoxalase domain-containing protein 4, UniProt Q9HC38)

hu.MAP: huMAP3_02374.1
Evidence: machine learning method evidence used in automatic assertion (ECO:0008004)

Complex: Predicted complex ERBB3-GLOD4-NRG1
Complex Portal accession: CPX-15985